EMBL GEMs Mycobacterium triviale DSM 44153: Oxidative Phosphorylation
Organism: Mycobacterium triviale DSM 44153
19 reactions and 47 genes.
The model file names no subsystems; reactions are grouped by the subsystem or pathway that their identifiers have in BiGG, VMH, KEGG or MetaCyc, so a group may be only a fragment of its pathway.

1. Cytochrome oxidase bd (ubiquinol-8: 2 protons)
   2 H+ [cytosol] + 0.5 O2 [cytosol] + Ubiquinol-8 [cytosol] -> H2O [cytosol] + Ubiquinone-8 [cytosol] + 2 H+ [extracellular space]
   Genes: WP_085108477.1 and WP_085108479.1 and WP_085108481.1 and WP_085108483.1

2. Glucose dehydrogenase (ubiquinone-8 as acceptor) (periplasm)
   Ubiquinone-8 [cytosol] + D-Glucose [periplasm] + H2O [periplasm] -> Ubiquinol-8 [cytosol] + D-Gluconate [periplasm] + H+ [periplasm]
   Genes: WP_085107574.1

3. L-Lactate dehydrogenase (ubiquinone), EC 1.1.2.3
   L-Lactate + Ubiquinone-8 -> Pyruvate + Ubiquinol-8  (cytosol)
   Genes: WP_085107390.1 or WP_085111013.1

4. Pyruvate oxidase
   H2O + Pyruvate + Ubiquinone-8 -> Acetate + CO2 + Ubiquinol-8  (cytosol)
   Genes: WP_085109838.1 or WP_085110794.1

5. NADH2r
   H+ + Nicotinamide adenine dinucleotide - reduced + Ubiquinone -> Nicotinamide adenine dinucleotide + Ubiquinol  (cytosol)
   Genes: WP_066851898.1 and WP_085107665.1 and WP_085110131.1 and WP_085110132.1 and WP_085110133.1 and WP_085110134.1 and WP_085110135.1 and WP_085110137.1 and WP_085110138.1 and WP_085110139.1 and WP_085110140.1 and WP_085110141.1 and WP_085110142.1 and WP_085110143.1

6. NADH dehydrogenase (ubiquinone-8 )
   H+ + Nicotinamide adenine dinucleotide - reduced + Ubiquinone-8 -> Nicotinamide adenine dinucleotide + Ubiquinol-8  (cytosol)
   Genes: WP_085111005.1 or (WP_066851898.1 and WP_085107665.1 and WP_085110131.1 and WP_085110132.1 and WP_085110133.1 and WP_085110134.1 and WP_085110135.1 and WP_085110137.1 and WP_085110138.1 and WP_085110139.1 and WP_085110140.1 and WP_085110141.1 and WP_085110142.1 and WP_085110143.1)

7. NADH dehydrogenase (demethylmenaquinone-8 & 0 protons)
   2-Demethylmenaquinone 8 + H+ + Nicotinamide adenine dinucleotide - reduced -> 2-Demethylmenaquinol 8 + Nicotinamide adenine dinucleotide  (cytosol)
   Genes: WP_085111005.1 or (WP_066851898.1 and WP_085107665.1 and WP_085110131.1 and WP_085110132.1 and WP_085110133.1 and WP_085110134.1 and WP_085110135.1 and WP_085110137.1 and WP_085110138.1 and WP_085110139.1 and WP_085110140.1 and WP_085110141.1 and WP_085110142.1 and WP_085110143.1)

8. NADPH Quinone Reductase (Ubiquinone-8)
   H+ + Nicotinamide adenine dinucleotide phosphate - reduced + Ubiquinone-8 -> Nicotinamide adenine dinucleotide phosphate + Ubiquinol-8  (cytosol)
   Genes: WP_085108227.1

9. NAD transhydrogenase, EC 1.6.1.3
   Nicotinamide adenine dinucleotide + Nicotinamide adenine dinucleotide phosphate - reduced -> Nicotinamide adenine dinucleotide - reduced + Nicotinamide adenine dinucleotide phosphate  (cytosol)
   Genes: WP_085111083.1 and WP_085111084.1 and WP_085111085.1

10. Nitrate reductase (Ubiquinol-8)
   2 H+ [cytosol] + Nitrate [cytosol] + Ubiquinol-8 [cytosol] -> H2O [cytosol] + Nitrite [cytosol] + Ubiquinone-8 [cytosol] + 2 H+ [extracellular space]
   Genes: WP_085110114.1 and WP_085110115.1 and WP_085110147.1 and WP_085110148.1

11. Nitrite Reductase (NADH), EC 1.7.1.4
   5 H+ + 3 Nicotinamide adenine dinucleotide - reduced + Nitrite -> 2 H2O + 3 Nicotinamide adenine dinucleotide + Ammonium  (cytosol)
   Genes: WP_085108898.1 and WP_085111176.1 and WP_085111227.1

12. QRr
   H+ + Nicotinamide adenine dinucleotide phosphate - reduced + Ubiquinone -> Nicotinamide adenine dinucleotide phosphate + Ubiquinol  (cytosol)
   Genes: WP_085109222.1

13. Thioredoxin reductase (NADPH), EC 1.8.1.9
   H+ + Nicotinamide adenine dinucleotide phosphate - reduced + Oxidized thioredoxin -> Nicotinamide adenine dinucleotide phosphate + Reduced thioredoxin  (cytosol)
   Genes: WP_085108262.1 or WP_085109075.1 or WP_085110034.1

14. CYO1a
   2 H+ [cytosol] + 2 Ferricytochrome c [cytosol] + Ubiquinol [cytosol] -> 2 H+ [extracellular space] + 2 Ferrocytochrome c C42H53FeN8O6S2 [cytosol] + Ubiquinone [cytosol]
   Genes: WP_085110225.1 and WP_085110226.1 and WP_085110228.1

15. CYO1b
   0.5 O2 + 2 Ferrocytochrome c C42H53FeN8O6S2 -> H2O + 2 Ferricytochrome c  (cytosol)
   Genes: WP_085108224.1 and WP_085110219.1 and WP_085110230.1 and WP_085110775.1

16. L-Lactate dehydrogenase (menaquinone), EC 1.1.2.3
   L-Lactate + Menaquinone 8 -> Menaquinol 8 + Pyruvate  (cytosol)
   Genes: WP_085107390.1 or WP_085111013.1

17. Nitrate reductase (Menaquinol-8)
   2 H+ [cytosol] + Menaquinol 8 [cytosol] + Nitrate [cytosol] -> H2O [cytosol] + Menaquinone 8 [cytosol] + Nitrite [cytosol] + 2 H+ [extracellular space]
   Genes: WP_085110114.1 and WP_085110115.1 and WP_085110147.1 and WP_085110148.1

18. NADH dehydrogenase (menaquinone-8 & 0 protons)
   H+ + Menaquinone 8 + Nicotinamide adenine dinucleotide - reduced -> Menaquinol 8 + Nicotinamide adenine dinucleotide  (cytosol)
   Genes: WP_085110326.1 or WP_085111005.1 or (WP_066851898.1 and WP_085107665.1 and WP_085110131.1 and WP_085110132.1 and WP_085110133.1 and WP_085110134.1 and WP_085110135.1 and WP_085110137.1 and WP_085110138.1 and WP_085110139.1 and WP_085110140.1 and WP_085110141.1 and WP_085110142.1 and WP_085110143.1)

19. NADPH Quinone Reductase (Menaquinone-8)
   H+ + Menaquinone 8 + Nicotinamide adenine dinucleotide phosphate - reduced -> Menaquinol 8 + Nicotinamide adenine dinucleotide phosphate  (cytosol)
   Genes: WP_085110326.1